Organism: Mus musculus (translated from human by orthology)
Modification: phosphorylation
Evidence: text mining, prediction, high-throughput screens or automatic expansion of pathway diagrams; not curated as such by hand; the effect may be indirect

Proteins and sites reported downstream:
1. Mapk1: Thr179 [PhosphoNetworks]; Thr183 [PhosphoNetworks]
2. Nfatc4: Ser272 [PhosphoNetworks]
3. Nr3c2: Ser837 [REACH; PMID 24206662]
4. Prkcd: Ser504 [PhosphoNetworks]; Thr505 [PhosphoNetworks]
5. Rps6ka2: Ser218 [PhosphoNetworks]; Thr570 [PhosphoNetworks]
6. Slc12a5: Thr906 [REACH; PMID 27025876, 30097625]; Thr929 [REACH; PMID 27025876, 30097625]; Thr1006 [REACH, RLIMS-P; PMID 27025876, 29176664, 30097625]; Thr1029 [REACH, RLIMS-P; PMID 27025876, 29176664, 30097625]
7. Sufu: Ser349 [PhosphoNetworks]
8. [this protein]: Thr58 [REACH; PMID 22119528]

Upstream protein: Wnk1
Protein name: Serine/threonine-protein kinase WNK1